A KEGG organism pathway
Organism: Shewanella woodyi (Prokaryotes > Bacteria > other Gammaproteobacteria > Shewanella)
Projected from a reference pathway through KEGG orthologs, so not all of it need apply to this organism.

Interactions and regulation (reference wiring, genes placed by orthology)
* Swoo_0166 [cheA]/Swoo_1638 [cheA] activates Swoo_1636 [cheY] group (Swoo_1636 [cheY], Swoo_0167 [cheY], Swoo_4352 [cheY], Swoo_3051 [cheY]), Swoo_0162 [cheB]/Swoo_1963 [cheB]/Swoo_1639 [cheB] and Swoo_4442 [cheV] group (Swoo_4442 [cheV], Swoo_1595 [cheV], Swoo_1944 [cheV], Swoo_1747 [cheV]) by phosphorylation.
* Swoo_0162 [cheB]/Swoo_1963 [cheB]/Swoo_1639 [cheB] activates and inhibits Swoo_2617 [mcp] group (Swoo_2617 [mcp], Swoo_4795 [mcp], Swoo_2814 [mcp], Swoo_1568 [mcp], Swoo_2794 [mcp], Swoo_3958 [mcp], Swoo_0164 [mcp], Swoo_0808 [mcp], Swoo_0252 [mcp], Swoo_0559 [mcp], Swoo_0712 [mcp], Swoo_0732 [mcp], Swoo_1011 [mcp], Swoo_1310 [mcp], Swoo_2194 [mcp], Swoo_2947 [mcp], Swoo_3399 [mcp], Swoo_3576 [mcp], Swoo_3725 [mcp], Swoo_4441 [mcp]) and Swoo_4186 [aer]/Swoo_3519 [aer] by demethylation.
* Swoo_4186 [aer]/Swoo_3519 [aer] activates the complex of Swoo_1642 [cheW]/Swoo_1643 [cheW]/Swoo_0165 [cheW] + Swoo_0166 [cheA]/Swoo_1638 [cheA].
* Swoo_2617 [mcp] group activates the complex of Swoo_1642 [cheW]/Swoo_1643 [cheW]/Swoo_0165 [cheW] + Swoo_0166 [cheA]/Swoo_1638 [cheA].
* Swoo_1636 [cheY] group acts indirectly on the complex of Swoo_1626 [fliN] + Swoo_1625 [fliM] + Swoo_1619 [fliG].
* The complex of Swoo_1626 [fliN] + Swoo_1625 [fliM] + Swoo_1619 [fliG] acts indirectly on the complex of Swoo_3475 [motA] + Swoo_3474 [motB].
* Swoo_4342 [cheD] activates Swoo_2617 [mcp] group and Swoo_4186 [aer]/Swoo_3519 [aer].
* Swoo_0163 [cheR]/Swoo_1962 [cheR]/Swoo_1596 [cheR] activates and inhibits Swoo_2617 [mcp] group and Swoo_4186 [aer]/Swoo_3519 [aer] by methylation.
* Swoo_1637 [cheZ] inhibits Swoo_1636 [cheY] group by dephosphorylation.
* Swoo_4204 [cheX] inhibits Swoo_1636 [cheY] group by dephosphorylation.
* Swoo_1626 [fliN] inhibits Swoo_1636 [cheY] group by dephosphorylation.

Genes
* Swoo_2617: methyl-accepting chemotaxis sensory transducer [K03406]
* Swoo_4795: methyl-accepting chemotaxis sensory transducer [K03406]
* Swoo_2814: methyl-accepting chemotaxis sensory transducer [K03406]
* Swoo_1568: methyl-accepting chemotaxis sensory transducer [K03406]
* Swoo_2794: methyl-accepting chemotaxis sensory transducer [K03406]
* Swoo_3958: methyl-accepting chemotaxis sensory transducer with Pas/Pac sensor [K03406]
* Swoo_0164: methyl-accepting chemotaxis sensory transducer with Pas/Pac sensor [K03406]
* Swoo_0808: methyl-accepting chemotaxis sensory transducer [K03406]
* Swoo_0252: methyl-accepting chemotaxis sensory transducer with Cache sensor [K03406]
* Swoo_0559: methyl-accepting chemotaxis sensory transducer [K03406]
* Swoo_0712: methyl-accepting chemotaxis sensory transducer with Cache sensor [K03406]
* Swoo_0732: methyl-accepting chemotaxis sensory transducer [K03406]
* Swoo_1011: methyl-accepting chemotaxis sensory transducer [K03406]
* Swoo_1310: methyl-accepting chemotaxis sensory transducer [K03406]
* Swoo_2194: methyl-accepting chemotaxis sensory transducer [K03406]
* Swoo_2947: methyl-accepting chemotaxis sensory transducer [K03406]
* Swoo_3399: methyl-accepting chemotaxis sensory transducer [K03406]
* Swoo_3576: methyl-accepting chemotaxis sensory transducer [K03406]
* Swoo_3725: methyl-accepting chemotaxis sensory transducer [K03406]
* Swoo_4441: methyl-accepting chemotaxis sensory transducer [K03406]
* Swoo_4186: methyl-accepting chemotaxis sensory transducer with Pas/Pac sensor [K03776]
* Swoo_3519: methyl-accepting chemotaxis sensory transducer with Pas/Pac sensor [K03776]
* Swoo_0166: CheA signal transduction histidine kinase [K03407; EC 2.7.13.3]
* Swoo_1638: CheA signal transduction histidine kinase [K03407; EC 2.7.13.3]
* Swoo_1642: CheW protein [K03408]
* Swoo_1643: CheW protein [K03408]
* Swoo_0165: CheW protein [K03408]
* Swoo_1636: response regulator receiver protein [K03413]
* Swoo_0167: response regulator receiver protein [K03413]
* Swoo_4352: response regulator receiver protein [K03413]
* Swoo_3051: response regulator receiver protein [K03413]
* Swoo_1637: chemotaxis phosphatase, CheZ [K03414]
* Swoo_4204: CheC domain protein [K03409]
* Swoo_0162: response regulator receiver modulated CheB methylesterase [K03412; EC 3.1.1.61, 3.5.1.44]
* Swoo_1963: CheB methylesterase [K03412; EC 3.1.1.61, 3.5.1.44]
* Swoo_1639: response regulator receiver modulated CheB methylesterase [K03412; EC 3.1.1.61, 3.5.1.44]
* Swoo_4442: response regulator receiver modulated CheW protein [K03415]
* Swoo_1595: response regulator receiver modulated CheW protein [K03415]
* Swoo_1944: response regulator receiver modulated CheW protein [K03415]
* Swoo_1747: response regulator receiver modulated CheW protein [K03415]
* Swoo_4342: CheD [K03411; EC 3.5.1.44]
* Swoo_0163: MCP methyltransferase, CheR-type [K00575; EC 2.1.1.80]
* Swoo_1962: MCP methyltransferase, CheR-type [K00575; EC 2.1.1.80]
* Swoo_1596: MCP methyltransferase, CheR-type [K00575; EC 2.1.1.80]
* Swoo_1619: flagellar motor switch protein FliG [K02410]
* Swoo_1625: flagellar motor switch protein FliM [K02416]
* Swoo_1626: flagellar motor switch protein FliN [K02417]
* Swoo_3475: MotA/TolQ/ExbB proton channel [K02556]
* Swoo_3474: OmpA/MotB domain protein [K02557]

Compounds on the reference map, across all species
L-Aspartate; Dipeptide; D-Ribose; D-Galactose; Maltose; Serine

Name of this pathway: Bacterial chemotaxis - Shewanella woodyi
KEGG pathway swd02030
Class: Cellular Processes > Cell motility

Chemotaxis is the process by which cells sense chemical gradients in their environment and then move towards more favorable conditions. In chemotaxis, events at the receptors control autophosphorylation of the CheA histidine kinase, and the phosphohistidine is the substrate for the response regulator CheY, which catalyzes the transfer of the phosphoryl group to a conserved aspartate. The resulting CheY-P can interact with the switch mechanism in the motor. This interaction causes a change in behavior, such as in direction or speed of rotation of flagella.

Related pathways
* Flagellar assembly
